Tyrosine metabolism - Burkholderia mayonis
KEGG pathway buu00350
Organism: Burkholderia mayonis (Prokaryotes > Bacteria > Betaproteobacteria > Burkholderia)
Derived from the reference map by orthology, which does not show that the pathway is active here.
Class: Metabolism > Amino acid metabolism

Tyrosine degradation, tyrosine => homogentisate (module M00044, complete in this genome):
1) L-Tyrosine <=> 3-(4-Hydroxyphenyl)pyruvate. L-Tyrosine + 2-Oxoglutarate <=> 3-(4-Hydroxyphenyl)pyruvate + L-Glutamate (R00734, EC 2.6.1.57, 2.6.1.9). Catalysed by histidinol-phosphate aminotransferase: WS70_01955, WS70_14945, WS70_22985; aromatic-amino-acid transaminase: WS70_19320, WS70_21340, WS70_28160.
2) 3-(4-Hydroxyphenyl)pyruvate => Homogentisate. 3-(4-Hydroxyphenyl)pyruvate + Oxygen <=> Homogentisate + CO2 (R02521, EC 1.13.11.27). Catalysed by 4-hydroxyphenylpyruvate dioxygenase: WS70_01395, WS70_23420.
3) Homogentisate => 4-Maleylacetoacetate. Homogentisate + Oxygen <=> 4-Maleylacetoacetate (R02519, EC 1.13.11.5). Catalysed by homogentisate 1,2-dioxygenase: WS70_13970.
4) 4-Maleylacetoacetate <=> 4-Fumarylacetoacetate (R03181, EC 5.2.1.2). Catalysed by maleylacetoacetate isomerase: WS70_14970.
5) 4-Fumarylacetoacetate => Acetoacetate + Fumarate. Acetoacetate + Fumarate <=> 4-Fumarylacetoacetate + H2O (R01364, EC 3.7.1.2). Catalysed by fumarylacetoacetase: WS70_13965; fumarylacetoacetate (FAA) hydrolase: WS70_15490.

Homoprotocatechuate degradation, homoprotocatechuate => 2-oxohept-3-enedioate (module M00533, complete in this genome):
1) 3,4-Dihydroxyphenylacetate <=> 2-Hydroxy-5-carboxymethylmuconate semialdehyde. 3,4-Dihydroxyphenylacetate + Oxygen <=> 2-Hydroxy-5-carboxymethylmuconate semialdehyde (R03303, EC 1.13.11.15). Catalysed by 3,4-dihydroxyphenylacetate 2,3-dioxygenase: WS70_20800.
2) 2-Hydroxy-5-carboxymethylmuconate semialdehyde <=> 5-Carboxymethyl-2-hydroxymuconate. 2-Hydroxy-5-carboxymethylmuconate semialdehyde + NAD+ + H2O <=> 5-Carboxymethyl-2-hydroxymuconate + NADH + H+ (R04418, EC 1.2.1.60). Catalysed by 5-carboxymethyl-2-hydroxymuconic-semialdehyde dehydrogenase: WS70_20795.
3) 5-Carboxymethyl-2-hydroxymuconate <=> 5-Carboxy-2-oxohept-3-enedioate (R04379, EC 5.3.3.10). Catalysed by 5-carboxymethyl-2-hydroxymuconate isomerase: WS70_20805.
4) 5-Carboxy-2-oxohept-3-enedioate => 2-Hydroxyhepta-2,4-dienedioate. 5-Carboxy-2-oxohept-3-enedioate <=> 2-Hydroxyhepta-2,4-dienedioate + CO2 (R04380, EC 4.1.1.68). Catalysed by 5-oxopent-3-ene-1,2,5-tricarboxylate decarboxylase / 2-hydroxyhepta-2,4-diene-1,7-dioate isomerase: WS70_20785, WS70_20790.
5) 2-Hydroxyhepta-2,4-dienedioate <=> 2-Oxohept-3-enedioate. 2-Oxohept-3-enedioate <=> 2-Hydroxyhepta-2,4-dienedioate (R04134, EC 5.3.3.-). Catalysed by 5-oxopent-3-ene-1,2,5-tricarboxylate decarboxylase / 2-hydroxyhepta-2,4-diene-1,7-dioate isomerase: WS70_20785, WS70_20790.

Further reactions:
  L-Tyrosine => 3,4-Dihydroxy-L-phenylalanine. L-Tyrosine + Oxygen <=> 3,4-Dihydroxy-L-phenylalanine + H2O (R00731, EC 1.14.18.1). Catalysed by tyrosinase: WS70_21370, WS70_24455, WS70_26070.
  3,4-Dihydroxyphenylacetaldehyde => 3,4-Dihydroxyphenylacetate. 3,4-Dihydroxyphenylacetaldehyde + NAD+ + H2O <=> 3,4-Dihydroxyphenylacetate + NADH + H+ (R03300, EC 1.2.1.39). Catalysed by phenylacetaldehyde dehydrogenase: WS70_00150, WS70_21730.
  5,6-Dihydroxyindole => Indole-5,6-quinone. 2 5,6-Dihydroxyindole + Oxygen <=> 2 Indole-5,6-quinone + 2 H2O (R04884, EC 1.14.18.1). Catalysed by tyrosinase: WS70_21370, WS70_24455, WS70_26070.
  4-Hydroxyphenylacetaldehyde <=> 4-Hydroxyphenylacetate. 4-Hydroxyphenylacetaldehyde + NAD+ + H2O <=> 4-Hydroxyphenylacetate + NADH + H+ (R02695, EC 1.2.1.39). Catalysed by phenylacetaldehyde dehydrogenase: WS70_00150, WS70_21730.
  3-Fumarylpyruvate => Pyruvate + Fumarate. 3-Fumarylpyruvate + H2O <=> Fumarate + Pyruvate (R01085, EC 3.7.1.20). Catalysed by fumarylpyruvate hydrolase: WS70_22480.
  L-Tyrosine => Dopaquinone. 3,4-Dihydroxy-L-phenylalanine + L-Tyrosine + Oxygen <=> Dopaquinone + 3,4-Dihydroxy-L-phenylalanine + H2O (R02078, EC 1.14.18.1). Catalysed by tyrosinase: WS70_21370, WS70_24455, WS70_26070.
  L-Tyrosine <=> 3-(4-Hydroxyphenyl)pyruvate. L-Tyrosine + H2O + NAD+ <=> 3-(4-Hydroxyphenyl)pyruvate + Ammonia + NADH + H+ (R09830, EC 1.4.1.20). Catalysed by phenylalanine dehydrogenase: WS70_19890.
  2-Hydroxyhepta-2,4-dienedioate => 2,4-Dihydroxyhept-2-enedioate. 2-Hydroxyhepta-2,4-dienedioate + H2O <=> 2,4-Dihydroxyhept-2-enedioate (R06897, EC 4.2.1.-). Catalysed by 2-oxo-hept-3-ene-1,7-dioate hydratase: WS70_20810.
  2,4-Dihydroxyhept-2-enedioate => Succinate semialdehyde. Succinate semialdehyde + Pyruvate <=> 2,4-Dihydroxyhept-2-enedioate (R01647, EC 4.1.2.52). Catalysed by 4-hydroxy-2-oxoheptanedioate aldolase: WS70_20815.
  Succinate semialdehyde => Succinate. Succinate semialdehyde + NAD+ + H2O <=> Succinate + NADH + H+ (R00713, EC 1.2.1.16). Catalysed by succinate-semialdehyde dehydrogenase / glutarate-semialdehyde dehydrogenase: gabD (WS70_17320), gabD (WS70_18790).
  Succinate semialdehyde => Succinate. Succinate semialdehyde + NADP+ + H2O <=> Succinate + NADPH + H+ (R00714, EC 1.2.1.16, 1.2.1.79). Catalysed by succinate-semialdehyde dehydrogenase / glutarate-semialdehyde dehydrogenase: gabD.
  2-Oxohept-3-enedioate => 2,4-Dihydroxyhept-2-enedioate. 2-Oxohept-3-enedioate + H2O <=> 2,4-Dihydroxyhept-2-enedioate (R04132, EC 4.2.1.-). Catalysed by 2-oxo-hept-3-ene-1,7-dioate hydratase: WS70_20810.
  3,4-Dihydroxyphenylethyleneglycol <=> 3,4-Dihydroxymandelaldehyde. 3,4-Dihydroxyphenylethyleneglycol + NAD+ <=> 3,4-Dihydroxymandelaldehyde + NADH + H+ (R04880, EC 1.1.1.1). Catalysed by S-(hydroxymethyl)glutathione dehydrogenase / alcohol dehydrogenase: WS70_04105; alcohol dehydrogenase, propanol-preferring: WS70_27060, WS70_27235.

Modules complete in this genome:
  Tyrosine degradation, tyrosine => homogentisate (M00044)
  Homoprotocatechuate degradation, homoprotocatechuate => 2-oxohept-3-enedioate (M00533)
